A KEGG organism pathway
Organism: Vanderwaltozyma polyspora (Eukaryotes > Fungi > Ascomycetes > Saccharomycetes)
The steps and any description are KEGG's general ones. This genome's genes are matched to them by orthology.

Genes:
* Kpol_1036p60: hypothetical protein [K13095]
* Kpol_455p4: hypothetical protein [K12836]
* Kpol_1073p17: hypothetical protein [K12837]
* Kpol_534p31: hypothetical protein [K12811; EC 5.6.2.7]
* Kpol_1041p33: hypothetical protein [K12812; EC 5.6.2.7]
* Kpol_1058p53: hypothetical protein [K12812; EC 5.6.2.7]
* Kpol_1007p10: hypothetical protein [K12858; EC 5.6.2.7]
* Kpol_1075p5: hypothetical protein [K12854; EC 5.6.2.6]
* Kpol_2001p33: hypothetical protein [K12853]
* Kpol_1060p11: hypothetical protein [K12814; EC 5.6.2.6]
* Kpol_543p15: hypothetical protein [K28512]
* Kpol_2000p27: hypothetical protein [K28450]
* Kpol_1042p25: hypothetical protein [K28527]
* Kpol_1018p85: hypothetical protein [K12815; EC 5.6.2.6]
* Kpol_1062p32: hypothetical protein [K12816]
* Kpol_1062p41: hypothetical protein [K12817]
* Kpol_1032p46: hypothetical protein [K12819]
* Kpol_322p2: hypothetical protein [K12818; EC 5.6.2.6]
* Kpol_534p38: hypothetical protein [K12820; EC 5.6.2.6]
* Kpol_423p14: hypothetical protein [K11086]
* Kpol_1009p2: hypothetical protein [K11096]
* Kpol_1036p91: hypothetical protein [K11088]
* Kpol_218p3: hypothetical protein [K11097]
* Kpol_1013p34: hypothetical protein [K11098]
* Kpol_1011p12: hypothetical protein [K11099]
* Kpol_259p1: hypothetical protein [K11093]
* Kpol_1009p11: hypothetical protein [K11095]
* Kpol_1073p4: hypothetical protein [K12821]
* Kpol_1029p1: hypothetical protein [K12823; EC 5.6.2.7]
* Kpol_165p1: hypothetical protein [K12823; EC 5.6.2.7]
* Kpol_1002p44: hypothetical protein [K11092]
* Kpol_2001p62: hypothetical protein [K12825]
* Kpol_1032p19: hypothetical protein [K12826]
* Kpol_479p26: hypothetical protein [K12827]
* Kpol_1067p8: hypothetical protein [K12828]
* Kpol_1010p8: hypothetical protein [K12829]
* Kpol_1059p7: hypothetical protein [K12830]
* Kpol_224p1: hypothetical protein [K12831]
* Kpol_505p32: hypothetical protein [K12832]
* Kpol_538p4: hypothetical protein [K12834]
* Kpol_1053p22: hypothetical protein [K12621]
* Kpol_1001p16: hypothetical protein [K12622]
* Kpol_1045p29: hypothetical protein [K12623]
* Kpol_526p26: hypothetical protein [K12624]
* Kpol_1062p15: hypothetical protein [K12625]
* Kpol_1048p2: hypothetical protein [K12626]
* Kpol_1010p42: hypothetical protein [K12627]
* Kpol_495p11: hypothetical protein [K12843]
* Kpol_1018p138: hypothetical protein [K12844]
* Kpol_1067p31: hypothetical protein [K12845]
* Kpol_1061p12: hypothetical protein [K12855]
* Kpol_1050p81: hypothetical protein [K12856]
* Kpol_1039p48: hypothetical protein [K12859]
* Kpol_1056p45: hypothetical protein [K12847]
* Kpol_1032p79: hypothetical protein [K12848]
* Kpol_1053p11: hypothetical protein [K12851]
* Kpol_388p6: hypothetical protein [K10599; EC 2.3.2.27]
* Kpol_413p5: hypothetical protein [K12860]
* Kpol_1072p17: hypothetical protein [K12862]
* Kpol_2000p3: hypothetical protein [K12863]
* Kpol_1014p35: hypothetical protein [K03283]
* Kpol_1018p97: hypothetical protein [K03283]
* Kpol_1041p2: hypothetical protein [K03283]
* Kpol_1045p36: hypothetical protein [K03283]
* Kpol_1054p19: hypothetical protein [K03283]
* Kpol_1054p33: hypothetical protein [K03283]
* Kpol_1071p7: hypothetical protein [K06063]
* Kpol_286p2: hypothetical protein [K12867]
* Kpol_480p15: hypothetical protein [K12868]
* Kpol_1036p61: hypothetical protein [K12869]
* Kpol_370p9: hypothetical protein [K12870]
* Kpol_1065p16: hypothetical protein [K12872]
* Kpol_1028p48: hypothetical protein [K12873]
* Kpol_541p41: hypothetical protein [K13106]
* Kpol_150p1: hypothetical protein [K13107]
* Kpol_1004p12: hypothetical protein [K13108]
* Kpol_1036p3: hypothetical protein [K13025; EC 5.6.2.7]
* Kpol_1048p5: hypothetical protein [K12879]
* Kpol_2000p39: hypothetical protein [K12880]
* Kpol_1025p11: hypothetical protein [K12882]
* Kpol_1002p79: hypothetical protein [K12883]

This pathway is Spliceosome - Vanderwaltozyma polyspora.
KEGG pathway vpo03040
Class: Genetic Information Processing > Transcription
